Glycerophospholipid metabolism in Sphaerimonospora thailandensis

Class: Membrane lipid metabolism. Proteins placed by automatic annotation (unreviewed entries).

Member: glycerol-3-phosphate dehydrogenase [NAD(P)(+)] (EC 1.1.1.94); glycerol-3-phosphate dehydrogenase (NAD(+)) (EC 1.1.1.8). Genes: gpsA (Mth01_29310, A0A8J3RDW8)
  sn-glycerol 3-phosphate + NAD(+) = dihydroxyacetone phosphate + NADH + H(+) [RHEA:11092]
  sn-glycerol 3-phosphate + NADP(+) = dihydroxyacetone phosphate + NADPH + H(+) [RHEA:11096]
